L-serine biosynthesis in Teichococcus aestuarii

Class: Amino-acid biosynthesis. Proteins placed by automatic annotation (unreviewed entries).

Sub-pathway: L-serine from 3-phospho-D-glycerate
Step 2 of 3: phosphoserine transaminase (EC 2.6.1.52). Genes: CR165_02035 (A0A2U1V9X6)
  O-phospho-L-serine + 2-oxoglutarate = 3-phosphooxypyruvate + L-glutamate [RHEA:14329]
Step 3 of 3: phosphoserine phosphatase (EC 3.1.3.3). Genes: serB (CR165_01145, A0A2U1V9E6)
  O-phospho-L-serine + H2O = L-serine + phosphate [RHEA:21208]
  O-phospho-D-serine + H2O = D-serine + phosphate [RHEA:24873]
